Tricarboxylic acid cycle in Terrimesophilobacter mesophilus

Class: Carbohydrate metabolism. Proteins placed by automatic annotation (unreviewed entries).

Sub-pathway: succinyl-CoA from 2-oxoglutarate (dehydrogenase route)
Step 1 of 1: dihydrolipoyllysine-residue succinyltransferase (EC 2.3.1.61); oxoglutarate dehydrogenase (succinyl-transferring) (EC 1.2.4.2). Genes: E3N84_11520 (A0A4R8VCN4)
  N(6)-[(R)-dihydrolipoyl]-L-lysyl-[protein] + succinyl-CoA = N(6)-[(R)-S(8)-succinyldihydrolipoyl]-L-lysyl-[protein] + CoA [RHEA:15213]
  N(6)-[(R)-lipoyl]-L-lysyl-[protein] + 2-oxoglutarate + H(+) = N(6)-[(R)-S(8)-succinyldihydrolipoyl]-L-lysyl-[protein] + CO2 [RHEA:12188]

Sub-pathway: succinate from succinyl-CoA (ligase route)
Step 1 of 1: succinate--CoA ligase (ADP-forming) (EC 6.2.1.5); succinate--CoA ligase (GDP-forming) (EC 6.2.1.4). Genes: sucD (E3N84_06020, A0A4R8V914), sucC (E3N84_06025, A0A4R8VAP5)
  succinate + ATP + CoA = succinyl-CoA + ADP + phosphate [RHEA:17661]
  GTP + succinate + CoA = succinyl-CoA + GDP + phosphate [RHEA:22120]

Sub-pathway: fumarate from succinate (eukaryal route)
Step 1 of 1: succinate dehydrogenase (EC 1.3.5.1). Genes: E3N84_09805 (A0A4V3I9P8)
  a quinone + succinate = fumarate + a quinol [RHEA:40523]

Sub-pathway: (S)-malate from fumarate
Step 1 of 1: fumarate hydratase (EC 4.2.1.2). Genes: fumC (E3N84_10705, A0A4R8VF41)
  (S)-malate = fumarate + H2O [RHEA:12460]

Sub-pathway: oxaloacetate from (S)-malate (quinone route)
Step 1 of 1: malate dehydrogenase (quinone) (EC 1.1.5.4). Genes: mqo (E3N84_09455, A0A4R8VEF6)
  (S)-malate + a quinone = a quinol + oxaloacetate [RHEA:46012]

Sub-pathway: isocitrate from oxaloacetate
Step 1 of 2: citrate synthase (unknown stereospecificity) (EC 2.3.3.16); citrate (Si)-synthase (EC 2.3.3.1). Genes: E3N84_10220 (A0A4R8VBL9), E3N84_10985 (A0A4R8VEC4)
  oxaloacetate + acetyl-CoA + H2O = citrate + CoA + H(+) [RHEA:16845]
Step 2 of 2: aconitate hydratase (EC 4.2.1.3). Genes: acnA (E3N84_00820, A0A4R8VA68), acnA (E3N84_09385, A0A4R8VAJ6)
  citrate = D-threo-isocitrate [RHEA:10336]

Not placed at a step:
Other members. Genes: sdhD (E3N84_09810, A0A4R8VBE8)
